Fatty acid biosynthesis in Galbibacter orientalis DSM 19592

Class: Lipid metabolism. Proteins placed by automatic annotation (unreviewed entries).

Member: beta-ketoacyl-[acyl-carrier-protein] synthase III (EC 2.3.1.180). Genes: fabH (JoomaDRAFT_1136, I3C3G2), fabH (JoomaDRAFT_2603, I3C7I4)
  malonyl-[ACP] + acetyl-CoA + H(+) = 3-oxobutanoyl-[ACP] + CO2 + CoA [RHEA:12080]
Member: 3-oxoacyl-[acyl-carrier-protein] reductase (EC 1.1.1.100). Genes: JoomaDRAFT_3296 (I3C9E9)
  a (3R)-hydroxyacyl-[ACP] + NADP(+) = a 3-oxoacyl-[ACP] + NADPH + H(+) [RHEA:17397]
Member: beta-ketoacyl-[acyl-carrier-protein] synthase I (EC 2.3.1.41); beta-ketoacyl-[acyl-carrier-protein] synthase II (EC 2.3.1.179). Genes: JoomaDRAFT_1053 (I3C381)
  a fatty acyl-[ACP] + malonyl-[ACP] + H(+) = a 3-oxoacyl-[ACP] + holo-[ACP] + CO2 [RHEA:22836]
  (9Z)-hexadecenoyl-[ACP] + malonyl-[ACP] + H(+) = 3-oxo-(11Z)-octadecenoyl-[ACP] + holo-[ACP] + CO2 [RHEA:55040]
Other members. Genes: acpP (JoomaDRAFT_0861, I3C2P6), acpP (JoomaDRAFT_1054, I3C382), JoomaDRAFT_1137 (I3C3G3)
